Pathway: Selenocompound metabolism - Gallibacterium anatis
KEGG pathway gan00450
Organism: Gallibacterium anatis (Prokaryotes > Bacteria > other Gammaproteobacteria > Gallibacterium)
Derived from the reference map by orthology, which does not show that the pathway is active here.
Class: Metabolism > Metabolism of other amino acids

## Reactions
- Hydrogen selenide => Selenophosphoric acid. ATP + Hydrogen selenide + H2O <=> AMP + Selenophosphoric acid + Orthophosphate (R03595, EC 2.7.9.3). Catalysed by selenide, water dikinase: UMN179_00129.
- L-Seryl-tRNA(Sec) + Selenophosphoric acid => L-Selenocysteinyl-tRNA(Sec). L-Seryl-tRNA(Sec) + Selenophosphoric acid <=> L-Selenocysteinyl-tRNA(Sec) + Orthophosphate (R08219, EC 2.9.1.1). Catalysed by L-seryl-tRNA(Ser) seleniumtransferase: UMN179_01224.
- L-Selenocysteine => L-Selenocystathionine. O-Phosphorylhomoserine + L-Selenocysteine <=> L-Selenocystathionine + Orthophosphate (R04944, EC 2.5.1.48). Catalysed by cystathionine gamma-synthase: UMN179_00504.
- L-Selenocystathionine => Selenohomocysteine. L-Selenocystathionine + H2O <=> Selenohomocysteine + Ammonia + Pyruvate (R04941, EC 4.4.1.13). Catalysed by cysteine-S-conjugate beta-lyase: UMN179_01700.
- Selenohomocysteine => L-Selenomethionine. Selenohomocysteine + 5-Methyltetrahydropteroyltri-L-glutamate <=> L-Selenomethionine + Tetrahydropteroyltri-L-glutamate (R09365, EC 2.1.1.14). Catalysed by 5-methyltetrahydropteroyltriglutamate--homocysteine methyltransferase: UMN179_00386.
- L-Selenomethionine => Selenomethionyl-tRNA(Met). ATP + L-Selenomethionine + tRNA(Met) <=> AMP + Diphosphate + Selenomethionyl-tRNA(Met) (R04773, EC 6.1.1.10). Catalysed by methionyl-tRNA synthetase: UMN179_02123.
- L-Selenocysteine => L-Selenocystathionine. O-Succinyl-L-homoserine + L-Selenocysteine <=> L-Selenocystathionine + Succinate (R04946, EC 2.5.1.48). Catalysed by cystathionine gamma-synthase: UMN179_00504.
- Selenite => Hydrogen selenide. Hydrogen selenide + 3 NADP+ + 3 H2O <=> Selenite + 3 NADPH + 5 H+ (R03596, EC 1.8.1.9). Catalysed by thioredoxin reductase (NADPH): UMN179_02335.
- Methylselenic acid => Methaneselenol. 2 NADPH + 2 H+ + Methylselenic acid <=> 2 NADP+ + 2 H2O + Methaneselenol (R09372, EC 1.8.1.9). Catalysed by thioredoxin reductase (NADPH): UMN179_02335.
